A KEGG organism pathway
Organism: Latimeria chalumnae (coelacanth) (Eukaryotes > Animals > Fishes > Coelacanthiformes)
Projected from a reference pathway through KEGG orthologs, so not all of it need apply to this organism.

Reactions:
Thiamin monophosphate => Thiamine. Thiamin monophosphate + H2O <=> Thiamine + Orthophosphate (R02135, EC 3.1.3.1, 3.1.3.2). Catalysed by alkaline phosphatase: ALPL (102351723), ALPI (102353981), 102354239, ALP3 (102366786); low molecular weight phosphotyrosine protein phosphatase: ACP1 (102355695).
Thiamine => Thiamin diphosphate. ATP + Thiamine <=> AMP + Thiamin diphosphate (R00619, EC 2.7.6.2). Catalysed by thiamine pyrophosphokinase: TPK1 (102349655).
Thiamin diphosphate => Thiamin monophosphate. Thiamin diphosphate + H2O <=> Thiamin monophosphate + Orthophosphate (R00615, EC 3.6.1.15). Catalysed by nucleoside-triphosphatase: NTPCR (102347611).
Thiamin triphosphate => Thiamin diphosphate. Thiamin triphosphate + H2O <=> Thiamin diphosphate + Orthophosphate (R00618, EC 3.6.1.28). Catalysed by thiamine-triphosphatase: THTPA (102354355).
Thiamin diphosphate => Thiamin triphosphate. Thiamin diphosphate + ADP <=> Thiamin triphosphate + AMP (R11319, EC 2.7.4.3). Catalysed by adenylate kinase: AK5 (102353905), AK2 (102358593), 102360767, AK4 (102361643), AK1 (102364105), AK7B (102364945), AK8 (102365303), 106704948.
[Enzyme]-cysteine + L-Cysteine => [Enzyme]-S-sulfanylcysteine. [Enzyme]-cysteine + L-Cysteine <=> [Enzyme]-S-sulfanylcysteine + L-Alanine (R07460, EC 2.8.1.7). Catalysed by cysteine desulfurase: NFS1 (102356707).

The pathway described above: Thiamine metabolism - Latimeria chalumnae (coelacanth)
KEGG pathway lcm00730
Class: Metabolism > Metabolism of cofactors and vitamins
